MapMan bin: Photosynthesis > photophosphorylation > linear electron flow > ferredoxin-NADP reductase (FNR) activity > FNR membrane-tethering > FNR-recruitment protein (TROL)
Species: Digitaria exilis
Database: MapMan bin assignment (PLAZA 5.0)
Identifier: 1.1.5.2.2.1
Parent bin: Photosynthesis > photophosphorylation > linear electron flow > ferredoxin-NADP reductase (FNR) activity > FNR membrane-tethering

Genes assigned to this bin (2):
- Dexi1A01G0011260
- Dexi1B01G0010660
